A KEGG organism pathway
Organism: Treponema denticola (Prokaryotes > Bacteria > Spirochaetota > Treponema)
Genes are placed on KEGG's reference pathway by orthology. The organism may not use every step.

Reactions:
2-Dehydropantoate <=> (R)-Pantoate. (R)-Pantoate + NADP+ <=> 2-Dehydropantoate + NADPH + H+ (R02472, EC 1.1.1.169). Catalysed by 2-dehydropantoate 2-reductase: TDE_0353.
Pantetheine 4'-phosphate <=> Dephospho-CoA. ATP + Pantetheine 4'-phosphate <=> Diphosphate + Dephospho-CoA (R03035, EC 2.7.7.3). Catalysed by pantetheine-phosphate adenylyltransferase: coaD (TDE_1375).
Dephospho-CoA => CoA. ATP + Dephospho-CoA <=> ADP + CoA (R00130, EC 2.7.1.24). Catalysed by dephospho-CoA kinase: TDE_1638.
3-Aminopropanal => beta-Alanine. 3-Aminopropanal + NAD+ + H2O <=> beta-Alanine + NADH + H+ (R00904, EC 1.2.1.3). Catalysed by aldehyde dehydrogenase (NAD+): TDE_2512.
CoA + Apo-[acyl-carrier protein] => Acyl-carrier protein + Adenosine 3',5'-bisphosphate. CoA + Apo-[acyl-carrier protein] <=> Adenosine 3',5'-bisphosphate + Acyl-carrier protein (R01625, EC 2.7.8.7). Catalysed by holo-[acyl-carrier protein] synthase: acpS (TDE_1907).

Name of this pathway: Pantothenate and CoA biosynthesis - Treponema denticola
KEGG pathway tde00770
Class: Metabolism > Metabolism of cofactors and vitamins
